Carbohydrate-active enzymes of one genome, by CAZy family (locus or protein name [GenBank protein]).
Glycoside Hydrolases (GH) in 11 proteins; GlycosylTransferases (GT) in 53 proteins; Carbohydrate Esterases (CE) in 1 proteins; Carbohydrate-Binding Modules (CBM) in 6 proteins

GH3
  MY148_05755 [UYM85675.2]
GH5
  MY148_16820 [UYM86335.1]
GH13
  MY148_10565 [UYM83949.1]
GH18
  MY148_00725 [UYM84876.1]
  MY148_11560 [UYM86143.1]
  MY148_08290 [UYM83576.1]
GH23
  MY148_16970 [UYM86361.1]
  MY148_11925 [UYM84169.1]
GH36
  MY148_04090 [UYM85417.1]
GH171
  MY148_06755 [UYM85841.1]
  MY148_11580 [UYM84116.1]
GT2
  MY148_06950 [UYM85876.1]
  MY148_03765 [UYM85366.1]
  MY148_09015 [UYM83701.1]
  MY148_08895 [UYM86103.1]
  MY148_04000 [UYM85402.1]
  MY148_06265 [UYM85759.1]
  MY148_03810 [UYM85375.2]
  MY148_12545 [UYM86158.1]
  MY148_04935 [UYM85547.1]
  MY148_06260 [UYM85758.1]
  MY148_06305 [UYM85767.1]
  MY148_12555 [UYM84273.1]
  MY148_06295 [UYM85765.1]
  MY148_06300 [UYM85766.2]
  MY148_13905 [UYM84491.1]
  MY148_06270 [UYM85760.2]
  MY148_10335 [UYM83918.1]
  MY148_05915 [UYM86068.1]
  MY148_06130 [UYM85737.1]
  MY148_17040 [WCD24830.1]
GT4
  MY148_14945 [UYM84653.1]
  MY148_06185 [UYM85748.1]
  MY148_02615 [UYM85186.1]
  MY148_14940 [UYM84652.1]
  MY148_07825 [UYM86015.1]
  MY148_14935 [UYM84651.1]
  MY148_07305 [UYM85939.1]
  MY148_16545 [UYM86289.1]
  MY148_14050 [UYM84514.1]
  MY148_00655 [UYM84865.1]
  MY148_06150 [UYM85741.1]
GT9
  MY148_07315 [UYM85941.1]
  MY148_10275 [UYM83907.1]
GT19
  MY148_04105 (LpxB) [UYM85420.1]
GT26
  MY148_08915 [UYM83684.1]
GT28
  MY148_13345 [UYM84403.1]
GT30
  MY148_10505 [UYM83940.1]
GT51
  MY148_10840 [UYM83997.1]
  MY148_14540 [UYM86184.1]
  MY148_08040 (PbpC) [UYM83535.1]
  MY148_14320 [UYM84559.1]
  MY148_02350 [UYM85143.1]
  MY148_02055 [UYM85094.1]
GT89
  MY148_13365 [UYM84405.1]
  MY148_08955 [UYM83690.1]
GT119
  MY148_09975 (RodA) [UYM83858.1]
  MY148_13340 [UYM84402.1]
GT121
  MY148_07310 [UYM85940.1]
  MY148_06945 [UYM85875.1]
GTnc
  MY148_06245 [UYM85755.1]
  MY148_16550 [UYM86290.1]
  MY148_06020 (fragment) [UYM85718.2]
  MY148_06025 (fragment) [UYM85719.1]
CE11
  MY148_07855 (LpxC) [UYM86020.1]
CBM50
  MY148_13815 [UYM84479.1]
  MY148_11485 [UYM84105.1]
  MY148_08395 [UYM86096.1]
  MY148_01220 [UYM84961.1]
CBM50+CBM50
  MY148_14310 [UYM84557.1]
CBMnc
  MY148_08745 [UYM83658.1]

The entry described above is Leptospira borgpetersenii Vache K3.